Pathway: Cyanoamino acid metabolism - Mangrovimonas sp. YM274
KEGG pathway mang00460
Organism: Mangrovimonas sp. YM274 (Prokaryotes > Bacteria > Bacteroidota > Mangrovimonas)
Projected from a reference pathway through KEGG orthologs, so not all of it need apply to this organism.
Class: Metabolism > Metabolism of other amino acids

## Reactions
* L-Asparagine => L-Aspartate. L-Asparagine + H2O <=> L-Aspartate + Ammonia (R00485, EC 3.5.1.1). Catalysed by L-asparaginase: RBH95_15995.
* 3-Cyano-L-alanine => gamma-Glutamyl-beta-cyanoalanine. 3-Cyano-L-alanine + L-Glutamate <=> gamma-Glutamyl-beta-cyanoalanine + H2O (R03970, EC 2.3.2.2). Catalysed by gamma-glutamyltranspeptidase / glutathione hydrolase: ggt (RBH95_07795).
* 3-Aminopropiononitrile => gamma-Glutamyl-beta-aminopropiononitrile. 3-Aminopropiononitrile + L-Glutamate <=> gamma-Glutamyl-beta-aminopropiononitrile + H2O (R03971, EC 2.3.2.2). Catalysed by gamma-glutamyltranspeptidase / glutathione hydrolase: ggt.
* Dhurrin => (S)-4-Hydroxymandelonitrile. Dhurrin + H2O <=> (S)-4-Hydroxymandelonitrile + beta-D-Glucose (R10035, EC 3.2.1.21). Catalysed by beta-glucosidase: bglX (RBH95_01965), RBH95_11345, RBH95_14230, RBH95_16265.
* Glycine <=> L-Serine. 5,10-Methylenetetrahydrofolate + Glycine + H2O <=> Tetrahydrofolate + L-Serine (R00945, EC 2.1.2.1). Catalysed by glycine hydroxymethyltransferase: glyA (RBH95_10515).
* Prunasin => Mandelonitrile. Prunasin + H2O <=> Mandelonitrile + D-Glucose (R02558, EC 3.2.1.21). Catalysed by beta-glucosidase: bglX, RBH95_11345, RBH95_14230, RBH95_16265.
* Amygdalin => Prunasin. Prunasin + D-Glucose <=> Amygdalin + H2O (R02985, EC 3.2.1.21). Catalysed by beta-glucosidase: bglX, RBH95_11345, RBH95_14230, RBH95_16265.
* Lotaustralin => (2R)-2-Hydroxy-2-methylbutanenitrile. Lotaustralin + H2O <=> (2R)-2-Hydroxy-2-methylbutanenitrile + beta-D-Glucose (R10039, EC 3.2.1.21). Catalysed by beta-glucosidase: bglX, RBH95_11345, RBH95_14230, RBH95_16265.
* Linamarin => Acetone cyanohydrin. Linamarin + H2O <=> Acetone cyanohydrin + beta-D-Glucose (R10040, EC 3.2.1.21). Catalysed by beta-glucosidase: bglX, RBH95_11345, RBH95_14230, RBH95_16265.
